Coenzyme metabolism > FMN/FAD biosynthesis > pyrimidine phosphatase (PyrP)
Aquilegia oxysepala, MapMan bin assignment (PLAZA 5.0)

Identifier: 7.10.6
Parent bin: Coenzyme metabolism > FMN/FAD biosynthesis

Genes assigned to this bin (1):
- Aqoxy7G00340
